EMBL GEMs Actinopolyspora mortivallis DSM 44261 HS 1: Carbohydrates and related molecules
Organism: Actinopolyspora mortivallis DSM 44261 HS 1
6 reactions and 3 genes.
The model file names no subsystems; reactions are grouped by the subsystem or pathway that their identifiers have in BiGG, VMH, KEGG or MetaCyc, so a group may be only a fragment of its pathway.

1. Aldehyde dehydrogenase  propanal  NAD
   H2O + NAD+ + Propanal -> 2 H+ + NADH + Propionate (n-C3:0)  (cytosol)
   Genes: WP_019853006.1

2. Aldehyde dehydrogenase  aminoacetaldehyde  NAD
   H2O + NAD+ + Aminoacetaldehyde -> Glycine + H+ + NADH  (cytosol)
   Genes: WP_019853006.1

3. Aldehyde dehydrogenase  hexanal  NAD, EC 1.2.1.3, 1.2.1.36, 1.2.1.48
   H2O + NAD+ + Hexanal -> 2 H+ + Hexanoate (n-C6:0) + NADH  (cytosol)
   Genes: WP_019853006.1

4. Arabinose reductase, EC 1.1.1.2, 1.1.1.21
   L-Arabinose + H+ + NADPH <-> NADP+ + L Arabinitol  (cytosol)
   Genes: WP_019852614.1

5. Gluconokinase, EC 2.7.1.12
   ATP + D Gluconate -> 6-Phospho-D-gluconate + ADP + H+  (cytosol)
   Genes: WP_019855930.1

6. Methyl cis aconitase
   2-Methylcitrate <-> Methylisocitrate  (cytosol)

Genes: WP_019853006.1, WP_019852614.1, WP_019855930.1